L-kynurenine degradation in Fusarium sporotrichioides

Class: Amino-acid degradation. Proteins placed by automatic annotation (unreviewed entries).

Sub-pathway: L-alanine and anthranilate from L-kynurenine
Step 1 of 1: kynureninase (EC 3.7.1.3). Genes: BNA5 (FSPOR_8796, A0A395RSI2), BNA5 (FSPOR_3152, A0A395SHB2)
  3-hydroxy-L-kynurenine + H2O = 3-hydroxyanthranilate + L-alanine + H(+) [RHEA:25143]
  L-kynurenine + H2O = anthranilate + L-alanine + H(+) [RHEA:16813]
